Lipid metabolism > fatty acid biosynthesis > acetyl-CoA carboxylation > polymeric acetyl-CoA carboxylase complex > BC-BCCP-BADC subcomplex > regulatory subunit (BADC)
Salvia bowleyana, MapMan bin assignment (PLAZA 5.0)

Identifier: 5.1.3.2.3.3
Parent bin: Lipid metabolism > fatty acid biosynthesis > acetyl-CoA carboxylation > polymeric acetyl-CoA carboxylase complex > BC-BCCP-BADC subcomplex

Genes assigned to this bin (3):
- SalBow2G1412
- SalBow2G2118
- SalBow3G2464
